AGORA2 Blautia producta ERR171261: Valine, leucine, and isoleucine metabolism
Organism: Blautia producta ERR171261
25 reactions and 18 genes.

1. (R)-2,3-Dihydroxy-3-methylpentanoate:NADP+ oxidoreductase, EC 1.1.1.86
   (R)-2,3-Dihydroxy-3-methylpentanoate + NADP+ <-> (R)-3-Hydroxy-3-methyl-2-oxopentanoate + H+ + NADPH  (cytosol)
   Genes: ERR171261.contigs.RAST.CDS.489

2. (S)-2-Aceto-2-hydroxybutanoate isomerase, EC 1.1.1.86, 5.4.99.3
   (S)-2-Aceto-2-hydroxybutanoate <-> (R)-3-Hydroxy-3-methyl-2-oxopentanoate  (cytosol)
   Genes: ERR171261.contigs.RAST.CDS.489

3. acyl-CoA dehydrogenase (Isobutiryl-CoA), EC 1.3.8.1
   2 isobutyryl-CoA(4-) + O2 -> 2 2-Methylprop-2-enoyl-CoA + 2 H2O  (cytosol)
   Genes: ERR171261.contigs.RAST.CDS.658

4. dihydroxy-acid dehydratase (2,3-dihydroxy-3-methylbutanoate), EC 4.2.1.9
   (R)-2,3-Dihydroxy-3-methylbutanoate -> 3-methyl-2-oxobutanoate + H2O  (cytosol)
   Genes: ERR171261.contigs.RAST.CDS.2771 or ERR171261.contigs.RAST.CDS.132 or ERR171261.contigs.RAST.CDS.2233 or ERR171261.contigs.RAST.CDS.705

5. 3-methyl-2-oxobutanoate synthase, EC 2.3.3.13, 4.1.3.12
   3-Carboxy-3-hydroxy-4-methylpentanoate + CoA + H+ <-> 3-methyl-2-oxobutanoate + Acetyl-CoA + H2O  (cytosol)
   Genes: ERR171261.contigs.RAST.CDS.5260

6. Valine Transaminase, EC 2.6.1.42, 2.6.1.6
   2-Oxoglutarate + L-valine <-> 3-methyl-2-oxobutanoate + L-glutamate  (cytosol)
   Genes: ERR171261.contigs.RAST.CDS.4901

7. Isoleucine Transaminase, EC 2.6.1.42
   2-Oxoglutarate + L-isoleucine <-> 3-methyl-2-oxopentanoate + L-glutamate  (cytosol)
   Genes: ERR171261.contigs.RAST.CDS.4901

8. 2-oxoisovalerate dehydrogenase (acylating; 3-methyl-2-oxopentanoate), EC 1.2.1.25
   3-methyl-2-oxopentanoate + CoA + NAD+ -> 2-methylbutanoyl-CoA(4-) + CO2 + NADH  (cytosol)

9. (S)-2-methylbutanoyl-CoA:oxygen 2,3-oxidoreductase, EC 1.3.8.1
   2 2-methylbutanoyl-CoA(4-) + O2 -> 2 2-methylcrotonoyl-CoA(4-) + 2 H2O  (cytosol)
   Genes: ERR171261.contigs.RAST.CDS.658

10. Leucine Transaminase, EC 2.6.1.42, 2.6.1.6, 2.6.1.67
   2-Oxoglutarate + L-leucine <-> 4-methyl-2-oxopentanoate + L-glutamate  (cytosol)
   Genes: ERR171261.contigs.RAST.CDS.4901

11. 2-oxoisovalerate dehydrogenase (acylating; 4-methyl-2-oxopentaoate), EC 1.2.1.25
   4-methyl-2-oxopentanoate + CoA + NAD+ <-> CO2 + Isovaleryl-CoA + NADH  (cytosol)

12. Dihydroxy-acid dehydratase (2,3-dihydroxy-3-methylpentanoate), EC 4.2.1.9
   (R)-2,3-Dihydroxy-3-methylpentanoate -> 3-methyl-2-oxopentanoate + H2O  (cytosol)
   Genes: ERR171261.contigs.RAST.CDS.705 or ERR171261.contigs.RAST.CDS.2233 or ERR171261.contigs.RAST.CDS.132 or ERR171261.contigs.RAST.CDS.2771

13. 3 hydroxyisobutyrate dehydrogenase, EC 1.1.1.31
   3-hydroxy-2-methylpropanoate + NAD+ -> 2-methyl-3-oxopropanoate + H+ + NADH  (cytosol)
   Genes: ERR171261.contigs.RAST.CDS.657

14. methylmalonate-semialdehyde dehydrogenase, EC 1.2.1.27
   2-methyl-3-oxopropanoate + CoA + NAD+ -> CO2 + NADH + Propanoyl-CoA  (cytosol)
   Genes: ERR171261.contigs.RAST.CDS.4710

15. 3-isopropylmalate dehydrogenase (EC 1.1.1.85)
   3-Carboxy-2-hydroxy-4-methylpentanoate + NAD+ <-> 3-Carboxy-4-methyl-2-oxopentanoate + H+ + NADH  (cytosol)
   Genes: ERR171261.contigs.RAST.CDS.2770

16. 3-isopropylmalate dehydratase, EC 4.2.1.33
   3-Carboxy-2-hydroxy-4-methylpentanoate <-> 2-Isopropylmaleate + H2O  (cytosol)
   Genes: ERR171261.contigs.RAST.CDS.492 or ERR171261.contigs.RAST.CDS.491 or (ERR171261.contigs.RAST.CDS.491 and ERR171261.contigs.RAST.CDS.492)

17. 2-isopropylmalate hydratase, EC 4.2.1.33
   2-Isopropylmaleate + H2O <-> 3-Carboxy-3-hydroxy-4-methylpentanoate  (cytosol)
   Genes: ERR171261.contigs.RAST.CDS.492 or ERR171261.contigs.RAST.CDS.491 or (ERR171261.contigs.RAST.CDS.491 and ERR171261.contigs.RAST.CDS.492)

18. ketol-acid reductoisomerase (2,3-dihydroxy-3-methylbutanoate), EC 1.1.1.86
   (R)-2,3-Dihydroxy-3-methylbutanoate + NADP+ <-> (S)-2-Acetolactate + H+ + NADPH  (cytosol)
   Genes: ERR171261.contigs.RAST.CDS.489

19. 2-Acetolactate pyruvate-lyase (carboxylating), EC 2.2.1.6
   (S)-2-Acetolactate + Thiamine diphosphate <-> Hydroxy ethyl Thiamin diphosphate + Pyruvate  (cytosol)
   Genes: (ERR171261.contigs.RAST.CDS.1159 or ERR171261.contigs.RAST.CDS.2772) and (ERR171261.contigs.RAST.CDS.488 or ERR171261.contigs.RAST.CDS.1160)

20. (S)-2-Aceto-2-hydroxybutanoate pyruvate-lyase (carboxylating), EC 2.2.1.6
   2-Oxobutanoate + Hydroxy ethyl Thiamin diphosphate <-> (S)-2-Aceto-2-hydroxybutanoate + Thiamine diphosphate  (cytosol)
   Genes: (ERR171261.contigs.RAST.CDS.488 or ERR171261.contigs.RAST.CDS.1160) and (ERR171261.contigs.RAST.CDS.2772 or ERR171261.contigs.RAST.CDS.1159)

21. pyruvatethiamin diphosphate acetaldehydetransferase, EC 2.2.1.6
   H+ + Pyruvate + Thiamine diphosphate -> CO2 + Hydroxy ethyl Thiamin diphosphate  (cytosol)
   Genes: (ERR171261.contigs.RAST.CDS.1159 or ERR171261.contigs.RAST.CDS.2772) and (ERR171261.contigs.RAST.CDS.488 or ERR171261.contigs.RAST.CDS.1160)

22. (S)-2-Acetolactate isomerase, EC 5.4.99.3, 1.1.1.86
   (S)-2-Acetolactate <-> 2-Oxo-3-hydroxyisovalerate  (cytosol)
   Genes: ERR171261.contigs.RAST.CDS.489

23. ketol-acid reductoisomerase (2,3-dihydroxy-3-methylbutanoate), EC 1.1.1.86
   (R)-2,3-Dihydroxy-3-methylbutanoate + NADP+ <-> 2-Oxo-3-hydroxyisovalerate + H+ + NADPH  (cytosol)
   Genes: ERR171261.contigs.RAST.CDS.489

24. 2-Methylacetyl-CoA thiolase, EC 2.3.1.16
   2-methylacetoacetyl-CoA(4-) + CoA -> Acetyl-CoA + Propanoyl-CoA  (cytosol)
   Genes: ERR171261.contigs.RAST.CDS.655

25. methylmalonate-semialdehyde dehydrogenase (malonic semialdehyde), EC 1.2.1.27
   CoA + 3-oxopropanoate + NAD+ -> Acetyl-CoA + CO2 + NADH  (cytosol)
   Genes: ERR171261.contigs.RAST.CDS.4710